Propanoate metabolism - Streptomyces vietnamensis
KEGG pathway svt00640
Organism: Streptomyces vietnamensis (Prokaryotes > Bacteria > Actinomycetota > Streptomyces)
Genes are placed on KEGG's reference pathway by orthology. The organism may not use every step.
Class: Metabolism > Carbohydrate metabolism

Propanoyl-CoA metabolism, propanoyl-CoA => succinyl-CoA (module M00741, complete in this genome):
Step 1: Propanoyl-CoA => (S)-Methylmalonyl-CoA. ATP + Propanoyl-CoA + HCO3- <=> ADP + Orthophosphate + (S)-Methylmalonyl-CoA (R01859, EC 6.4.1.3). Catalysed by acetyl-CoA/propionyl-CoA/long-chain acyl-CoA carboxylase, biotin carboxylase, biotin carboxyl carrier protein: SVTN_23855, SVTN_28585; propionyl-CoA/long-chain acyl-CoA carboxylase carboxyl transferase subunit: SVTN_23885; acyl-CoA carboxylase epsilon subunit: SVTN_23880.
Step 2: (S)-Methylmalonyl-CoA <=> (R)-Methylmalonyl-CoA. (R)-Methylmalonyl-CoA <=> (S)-Methylmalonyl-CoA (R02765, EC 5.1.99.1). Catalysed by methylmalonyl-CoA/ethylmalonyl-CoA epimerase: SVTN_26035.
Step 3: (R)-Methylmalonyl-CoA <=> Succinyl-CoA (R00833, EC 5.4.99.2). Catalysed by methylmalonyl-CoA mutase: SVTN_32755, SVTN_32760; methylmalonyl-CoA mutase, N-terminal domain: SVTN_03330, SVTN_23620.

Further reactions:
* Propenoyl-CoA <=> 3-Hydroxypropionyl-CoA. 3-Hydroxypropionyl-CoA <=> Propenoyl-CoA + H2O (R03045, EC 4.2.1.17). Catalysed by enoyl-CoA hydratase: SVTN_26345; 3-hydroxyacyl-CoA dehydrogenase / enoyl-CoA hydratase / 3-hydroxybutyryl-CoA epimerase: SVTN_31430.
* 3-Oxopropanoate => Acetyl-CoA. 3-Oxopropanoate + CoA + NAD+ <=> Acetyl-CoA + CO2 + NADH + H+ (R00705, EC 1.2.1.18, 1.2.1.27). Catalysed by malonate-semialdehyde dehydrogenase (acetylating) / methylmalonate-semialdehyde dehydrogenase: SVTN_13515.
* 3-Oxopropanoate => Acetyl-CoA. 3-Oxopropanoate + CoA + NADP+ <=> Acetyl-CoA + CO2 + NADPH + H+ (R00706, EC 1.2.1.18). Catalysed by malonate-semialdehyde dehydrogenase (acetylating) / methylmalonate-semialdehyde dehydrogenase: SVTN_13515.
* (Z)-But-2-ene-1,2,3-tricarboxylate <=> (2S,3R)-3-Hydroxybutane-1,2,3-tricarboxylate. (2S,3R)-3-Hydroxybutane-1,2,3-tricarboxylate <=> (Z)-But-2-ene-1,2,3-tricarboxylate + H2O (R04425, EC 4.2.1.99). Catalysed by aconitate hydratase A / 2-methylisocitrate dehydratase: acnA (SVTN_29095).
* Propanoyl-CoA <=> Propionyladenylate. Propionyladenylate + CoA <=> AMP + Propanoyl-CoA (R00926, EC 6.2.1.1). Catalysed by acetyl-CoA synthetase: SVTN_17310, SVTN_30220.
* Propionyladenylate <=> Propanoate. ATP + Propanoate <=> Diphosphate + Propionyladenylate (R01354, EC 6.2.1.1). Catalysed by acetyl-CoA synthetase: SVTN_17310, SVTN_30220.
* Propanoate <=> Propanoyl-CoA. ATP + Propanoate + CoA <=> ADP + Orthophosphate + Propanoyl-CoA (R00920, EC 6.2.1.13). Catalysed by acetate---CoA ligase (ADP-forming): SVTN_22025, SVTN_27940.
* Propanoyl phosphate <=> Propanoyl-CoA. Propanoyl-CoA + Orthophosphate <=> Propanoyl phosphate + CoA (R00921, EC 2.3.1.8). Catalysed by phosphate acetyltransferase: SVTN_26145.
* Thiamin diphosphate + 2-Oxobutanoate => 2-(alpha-Hydroxypropyl)thiamine diphosphate. 2-Oxobutanoate + Thiamin diphosphate <=> 2-(alpha-Hydroxypropyl)thiamine diphosphate + CO2 (R10996, EC 1.2.4.4). Catalysed by 2-oxoisovalerate dehydrogenase E1 component subunit alpha: SVTN_18455, SVTN_18545; 2-oxoisovalerate dehydrogenase E1 component subunit beta: SVTN_18450, SVTN_18540.
* 2-(alpha-Hydroxypropyl)thiamine diphosphate + Enzyme N6-(lipoyl)lysine <=> Enzyme N6-(S-propyldihydrolipoyl)lysine + Thiamin diphosphate (R10997, EC 1.2.4.4). Catalysed by 2-oxoisovalerate dehydrogenase E1 component subunit alpha: SVTN_18455, SVTN_18545; 2-oxoisovalerate dehydrogenase E1 component subunit beta: SVTN_18450, SVTN_18540.
* Enzyme N6-(S-propyldihydrolipoyl)lysine => Enzyme N6-(dihydrolipoyl)lysine + Propanoyl-CoA. Propanoyl-CoA + Enzyme N6-(dihydrolipoyl)lysine <=> CoA + Enzyme N6-(S-propyldihydrolipoyl)lysine (R10998, EC 2.3.1.168). Catalysed by 2-oxoisovalerate dehydrogenase E2 component (dihydrolipoyl transacylase): SVTN_18445, SVTN_18535.
* Enzyme N6-(dihydrolipoyl)lysine => Enzyme N6-(lipoyl)lysine. Enzyme N6-(dihydrolipoyl)lysine + NAD+ <=> Enzyme N6-(lipoyl)lysine + NADH + H+ (R07618, EC 1.8.1.4). Catalysed by dihydrolipoyl dehydrogenase: SVTN_10600, SVTN_19360.
* Propanoate <=> Propanoyl phosphate. ATP + Propanoate <=> ADP + Propanoyl phosphate (R01353, EC 2.7.2.1). Catalysed by acetate kinase: SVTN_26140.
* beta-Alanine <=> 3-Oxopropanoate. beta-Alanine + 2-Oxoglutarate <=> 3-Oxopropanoate + L-Glutamate (R00908, EC 2.6.1.19). Catalysed by 4-aminobutyrate aminotransferase: SVTN_30620; 4-aminobutyrate aminotransferase / (S)-3-amino-2-methylpropionate transaminase / 5-aminovalerate transaminase: SVTN_27440.
* Acetyl-CoA => Malonyl-CoA. ATP + Acetyl-CoA + HCO3- <=> ADP + Orthophosphate + Malonyl-CoA (R00742, EC 6.4.1.2). Catalysed by acetyl-CoA carboxylase biotin carboxyl carrier protein: SVTN_30110; acetyl-CoA/propionyl-CoA/long-chain acyl-CoA carboxylase, biotin carboxylase, biotin carboxyl carrier protein: SVTN_23855, SVTN_28585.
* (S)-Methylmalonate semialdehyde => Propanoyl-CoA. (S)-Methylmalonate semialdehyde + CoA + NAD+ <=> Propanoyl-CoA + CO2 + NADH + H+ (R00935, EC 1.2.1.27). Catalysed by malonate-semialdehyde dehydrogenase (acetylating) / methylmalonate-semialdehyde dehydrogenase: SVTN_13515.
* Succinate <=> Succinyl-CoA. ATP + Succinate + CoA <=> ADP + Orthophosphate + Succinyl-CoA (R00405, EC 6.2.1.5). Catalysed by succinyl-CoA synthetase alpha subunit: SVTN_23350; succinyl-CoA synthetase beta subunit: SVTN_23345.
* 2-Hydroxybutanoic acid <=> 2-Oxobutanoate. 2-Hydroxybutanoic acid + NAD+ <=> 2-Oxobutanoate + NADH + H+ (R01000, EC 1.1.1.27). Catalysed by L-lactate dehydrogenase: SVTN_39630.

Modules complete in this genome:
* Propanoyl-CoA metabolism, propanoyl-CoA => succinyl-CoA (M00741)
